Trehalose biosynthesis in Granulicella tundricola MP5ACTX9

Class: Glycan biosynthesis. Proteins placed by automatic annotation (unreviewed entries).

Other members. Genes: AciX9_2880 (E8WYY8)
